One subsystem of Path2Models BMID000000141079, a genome-scale metabolic model of Methanocella paludicola (strain DSM 17711 / JCM 13418 / NBRC 101707 / SANAE): 14 reactions and 21 genes.
The model assigns no subsystems; reactions are grouped by the KEGG pathway of their KEGG reaction, so a group may be only a fragment of its pathway. Arrows are two-way because the pipeline did not curate directions.

- H(+) + CoA + (3S)-3-hydroxy-3-methylglutaryl-CoA(5-) <=> acetoacetyl-CoA(4-) + H2O + acetyl-CoA(4-) in the intracellular. acetyl-CoA:acetoacetyl-CoA C-acetyltransferase (thioester-hydrolysing, carboxymethyl-forming) (EC 2.3.3.10, 4.1.3.5), encoded by MCP_RS13950.
- CoA + acetoacetyl-CoA(4-) <=> 2 acetyl-CoA(4-) in the intracellular. Acetyl-CoA:acetyl-CoA C-acetyltransferase (EC 2.3.1.16, 2.3.1.9), encoded by MCP_RS13955.
- H(+) + (R)-5-phosphonatomevalonate(3-) + ADP <=> ATP + (R)-mevalonate in the intracellular. ATP:(R)-mevalonate 5-phosphotransferase (EC 2.7.1.36), encoded by MCP_RS08280 or MetaCyc_GI7G_1675_MONOMER.
- 2 H(+) + 2 NADH(2-) + (3S)-3-hydroxy-3-methylglutaryl-CoA(5-) <=> CoA + (R)-mevalonate + 2 NAD(+) in the intracellular. (R)-Mevalonate:NAD+ oxidoreductase (CoA-acetylating) (EC 1.1.1.88), encoded by MCP_RS01130 or hmgA or MetaCyc_GI7G_228_MONOMER or MetaCyc_GI7G_3063_MONOMER.
- 2 H(+) + (3S)-3-hydroxy-3-methylglutaryl-CoA(5-) + 2 NADPH <=> CoA + (R)-mevalonate + 2 NADP(+) in the intracellular. (R)-Mevalonate:NADP+ oxidoreductase (CoA acylating) (EC 1.1.1.34), encoded by hmgA or MCP_RS01130 or MetaCyc_GI7G_228_MONOMER or MetaCyc_GI7G_3063_MONOMER.
- H(+) + Geranylgeranyl diphosphate + 3 NADPH <=> 3 NADP(+) + Phytyl diphosphate in the intracellular. geranylgeranyl reductase (EC 1.3.1.83), encoded by MetaCyc_GI7G_518_MONOMER or MetaCyc_GI7G_1192_MONOMER or MetaCyc_GI7G_1509_MONOMER.
- Dimethylallyl diphosphate <=> Isopentenyl diphosphate in the intracellular. Isopentenyl-diphosphate delta3-delta2-isomerase (EC 5.3.3.2), encoded by fni or MetaCyc_GI7G_1673_MONOMER.
- Dimethylallyl diphosphate + Isopentenyl diphosphate <=> Geranyl diphosphate + diphosphate(3-) in the intracellular. GPPSYN-RXN (EC 2.5.1.1, 2.5.1.10, 2.5.1.29), encoded by MCP_RS00730 or MCP_RS12335.
- Geranyl diphosphate + Isopentenyl diphosphate <=> diphosphate(3-) + Farnesyl diphosphate in the intracellular. Geranyl-diphosphate:isopentenyl-diphosphate geranyltrans-transferase (EC 2.5.1.1, 2.5.1.10, 2.5.1.29), encoded by MCP_RS00730 or MCP_RS12335.
- Farnesyl diphosphate + 8 Isopentenyl diphosphate <=> 8 diphosphate(3-) + Undecaprenyl diphosphate in the intracellular. (2E,6E)-farnesyl-diphosphate:isopentenyl-diphosphate cistransferase (adding 8 isopentenyl units) (EC 2.5.1.31), encoded by MCP_RS14900 or MetaCyc_GI7G_243_MONOMER or MetaCyc_GI7G_3000_MONOMER.
- Farnesyl diphosphate + Isopentenyl diphosphate <=> diphosphate(3-) + Geranylgeranyl diphosphate in the intracellular. trans,trans-Farnesyl-diphosphate:isopentenyl-diphosphate farnesyltranstransferase (EC 2.5.1.29), encoded by MCP_RS00730 or MCP_RS12335.
- H(+) + Geranylgeranyl diphosphate + 7 Isopentenyl diphosphate <=> 7 diphosphate(3-) + tritrans,heptacis-undecaprenyl diphosphate in the intracellular. geranylgeranyl-diphosphate:isopentenyl-diphosphate cistransferase (adding 7 isopentenyl units) (EC 2.5.1.89), encoded by uppS.
- Farnesyl diphosphate + 5 Isopentenyl diphosphate <=> 5 diphosphate(3-) + all-trans-Octaprenyl diphosphate in the intracellular. (2E,6E)-farnesyl-diphosphate:isopentenyl-diphosphate farnesyltranstransferase (adding 5 isopentenyl units) (EC 2.5.1.90), encoded by MCP_RS00295.
- ADP + Isopentenyl diphosphate <=> isopentenyl phosphate + ATP in the intracellular. isopentenyl phosphate kinase (EC 2.7.4.26), encoded by MetaCyc_GI7G_1674_MONOMER.

Genes: MCP_RS13955, MCP_RS13950, MCP_RS08280, MetaCyc_GI7G_1675_MONOMER, MCP_RS01130, hmgA, MetaCyc_GI7G_228_MONOMER, MetaCyc_GI7G_3063_MONOMER, fni, MetaCyc_GI7G_1673_MONOMER, MCP_RS00730, MCP_RS12335, MCP_RS14900, MetaCyc_GI7G_243_MONOMER, MetaCyc_GI7G_3000_MONOMER, MCP_RS00295, uppS, MetaCyc_GI7G_1674_MONOMER, MetaCyc_GI7G_518_MONOMER, MetaCyc_GI7G_1192_MONOMER, MetaCyc_GI7G_1509_MONOMER

Subsystem: Terpenoid backbone biosynthesis